Chlorocyclohexane and chlorobenzene degradation - Massilia varians
KEGG pathway mvar00361
Organism: Massilia varians (Prokaryotes > Bacteria > Betaproteobacteria > Massilia)
Projected from a reference pathway through KEGG orthologs, so not all of it need apply to this organism.
Class: Metabolism > Xenobiotics biodegradation and metabolism

[Reactions]
  Chloranil => Tetrachlorohydroquinone. Tetrachlorohydroquinone + NAD+ <=> Chloranil + NADH + H+ (R11585, EC 1.1.1.404). Catalysed by tetrachlorobenzoquinone reductase: MasN3_30340.
  2,5-Dichloro-carboxymethylenebut-2-en-4-olide => 2,5-Dichloro-4-oxohex-2-enedioate. 2,5-Dichloro-carboxymethylenebut-2-en-4-olide + H2O <=> 2,5-Dichloro-4-oxohex-2-enedioate (R06835, EC 3.1.1.45). Catalysed by carboxymethylenebutenolidase: MasN3_11240.
  Chloroacetic acid => Glycolate. Chloroacetic acid + H2O <=> Glycolate + Hydrochloric acid (R05287, EC 3.8.1.2, 3.8.1.3). Catalysed by 2-haloacid dehalogenase: MasN3_20870; haloacetate dehalogenase: MasN3_29060.
  cis-2-Chloro-4-carboxymethylenebut-2-en-1,4-olide => 2-Chloromaleylacetate. cis-2-Chloro-4-carboxymethylenebut-2-en-1,4-olide + H2O <=> 2-Chloromaleylacetate (R05511, EC 3.1.1.45). Catalysed by carboxymethylenebutenolidase: MasN3_11240.
  trans-4-Carboxymethylenebut-2-en-4-olide => 2-Maleylacetate. trans-4-Carboxymethylenebut-2-en-4-olide + H2O <=> 2-Maleylacetate (R06838, EC 3.1.1.45). Catalysed by carboxymethylenebutenolidase: MasN3_11240.
  4-Chlorocatechol => 3-Chloro-cis,cis-muconate. 4-Chlorocatechol + Oxygen <=> 3-Chloro-cis,cis-muconate (R04258, EC 1.13.11.1). Catalysed by catechol 1,2-dioxygenase: catA_1 (MasN3_08550).
  cis-4-Carboxymethylenebut-2-en-4-olide => 2-Maleylacetate. cis-4-Carboxymethylenebut-2-en-4-olide + H2O <=> 2-Maleylacetate (R03893, EC 3.1.1.45). Catalysed by carboxymethylenebutenolidase: MasN3_11240.
  3-Chloro-cis,cis-muconate => Protoanemonin. 3-Chloro-cis,cis-muconate <=> Protoanemonin + Hydrochloric acid + CO2 (R05390, EC 5.5.1.1). Catalysed by muconate cycloisomerase: catB (MasN3_08530).
  Protoanemonin => cis-Acetylacrylate. Protoanemonin + H2O <=> cis-Acetylacrylate (R05510, EC 3.1.1.45). Catalysed by carboxymethylenebutenolidase: MasN3_11240.
  Tetrachlorocatechol => Tetrachloro-cis,cis-muconate. Tetrachlorocatechol + Oxygen <=> Tetrachloro-cis,cis-muconate (R09134, EC 1.13.11.1). Catalysed by catechol 1,2-dioxygenase: catA_1.
  2,3,5-Trichlorodienelactone => 2,3,5-Trichloromaleylacetate. 2,3,5-Trichlorodienelactone + H2O <=> 2,3,5-Trichloromaleylacetate (R09136, EC 3.1.1.45). Catalysed by carboxymethylenebutenolidase: MasN3_11240.
